UDP-alpha-D-glucuronate biosynthesis in Marivirga sericea

Class: Nucleotide-sugar biosynthesis. Proteins placed by automatic annotation (unreviewed entries).

Sub-pathway: UDP-alpha-D-glucuronate from UDP-alpha-D-glucose
Step 1 of 1: UDP-glucose 6-dehydrogenase (EC 1.1.1.22). Genes: SAMN05661096_01395 (A0A1X7J749), SAMN05661096_01663 (A0A1X7JJ08)
  UDP-alpha-D-glucose + 2 NAD(+) + H2O = UDP-alpha-D-glucuronate + 2 NADH + 3 H(+) [RHEA:23596]
